Carbamoyl phosphate degradation in Streptococcus ovuberis

Class: Metabolic intermediate metabolism. Proteins placed by automatic annotation (unreviewed entries).

Sub-pathway: CO(2) and NH(3) from carbamoyl phosphate
Step 1 of 1: carbamate kinase (EC 2.7.2.2). Genes: arcC (HF992_10720, A0A7X6N1K4)
  hydrogencarbonate + NH4(+) + ATP = carbamoyl phosphate + ADP + H2O + H(+) [RHEA:10152]
